Pathway: Butanoate metabolism - Borrelia miyamotoi CT14D4
KEGG pathway bmiy00650
Organism: Borrelia miyamotoi CT14D4 (Prokaryotes > Bacteria > Spirochaetota > Borrelia)
Derived from the reference map by orthology, which does not show that the pathway is active here.
Class: Metabolism > Carbohydrate metabolism

[Reactions]
* Acetyl-CoA <=> Acetoacetyl-CoA. 2 Acetyl-CoA <=> CoA + Acetoacetyl-CoA (R00238, EC 2.3.1.9). Catalysed by acetyl-CoA C-acetyltransferase: RJ61_00525.
* Acetoacetyl-CoA + Acetyl-CoA => (S)-3-Hydroxy-3-methylglutaryl-CoA. (S)-3-Hydroxy-3-methylglutaryl-CoA + CoA <=> Acetyl-CoA + H2O + Acetoacetyl-CoA (R01978, EC 2.3.3.10). Catalysed by hydroxymethylglutaryl-CoA synthase: RJ61_03350.
